Organism: Beta vulgaris subsp. vulgaris
Source: MapMan bin assignment (MapMan store resource 534)

Genes assigned to this bin (1):
- bv6_131840_diff

MapMan bin: Protein biosynthesis > translation initiation > Pre-Initiation Complex (PIC) module > eIF3 mRNA-to-PIC binding complex > component eIF3j
Identifier: 17.3.1.3.10
Parent bin: Protein biosynthesis > translation initiation > Pre-Initiation Complex (PIC) module > eIF3 mRNA-to-PIC binding complex
